Cck
Organism: Rattus norvegicus (translated from human by orthology)
Evidence: text mining, prediction, high-throughput screens or automatic expansion of pathway diagrams; not curated as such by hand
Identifier: P01355
Protein name: Cholecystokinin

Text-mined or predicted regulation:
- Clock induces transcription of Cck [ExTRI; PMID 23399917]
- Crem induces transcription of Cck [ExTRI; PMID 15272051]
- En1 induces transcription of Cck [ExTRI; PMID 23863478]
- Kmt2a induces transcription of Cck [ExTRI; PMID 23399917]
- Pitx3 (Pituitary homeobox 3) induces transcription of Cck [ExTRI; PMID 23863478]
- Spi1 induces transcription of Cck [ENCODE-distal, ExTRI; PMID 8561897]
- Tfap2a induces transcription of Cck [ExTRI; PMID 11022044]
- Transcription factors without a cited paper, each regulates transcription of Cck: A0A8I5ZMQ8, Gata2 [PAZAR, DoRothEA confidence D]; Egr1, Tp53 [HOCOMOCO, PAZAR, DoRothEA confidence C]; Pax5 [ENCODE-distal]